FMN biosynthesis in Filimonas effusa

Class: Cofactor biosynthesis. Proteins placed by automatic annotation (unreviewed entries).

Sub-pathway: FMN from riboflavin (ATP route)
Step 1 of 1: riboflavin kinase (EC 2.7.1.26); FAD synthase (EC 2.7.7.2). Genes: ESB13_06810 (A0A4Q1DAS4)
  riboflavin + ATP = FMN + ADP + H(+) [RHEA:14357]
  FMN + ATP + H(+) = FAD + diphosphate [RHEA:17237]
